MapMan bin: Protein modification > lipidation > glycophosphatidylinositol (GPI) anchor addition > GPI pre-assembly > N-acetylglucosaminyl-phosphatidylinositol de-N-acetylase (PIG-L)
Species: Lonicera japonica
Database: MapMan bin assignment (PLAZA 5.0)
Identifier: 18.3.4.1.2
Parent bin: Protein modification > lipidation > glycophosphatidylinositol (GPI) anchor addition > GPI pre-assembly

Genes assigned to this bin (1):
- Lj1A1185G61
